MapMan bin: Cell wall organisation > cellulose > cellulose synthase complex (CSC) > CSC trafficking > regulatory protein (SHOU4)
Species: Oryza sativa ssp. japonica
Database: MapMan bin assignment (PLAZA 5.0)
Identifier: 21.1.1.3.1
Parent bin: Cell wall organisation > cellulose > cellulose synthase complex (CSC) > CSC trafficking

Genes assigned to this bin (2):
- LOC4336918 (uncharacterized membrane protein At1g16860)
- LOC4344993 (uncharacterized membrane protein At1g16860)
